L-tryptophan biosynthesis in Prevotella brunnea

Class: Amino-acid biosynthesis. Proteins placed by automatic annotation (unreviewed entries).

Sub-pathway: L-tryptophan from chorismate
Step 3 of 5: phosphoribosylanthranilate isomerase (EC 5.3.1.24). Genes: ETF27_02370 (A0A5C8GM77)
  N-(5-phospho-beta-D-ribosyl)anthranilate = 1-(2-carboxyphenylamino)-1-deoxy-D-ribulose 5-phosphate [RHEA:21540]
